Organism: Mus musculus
Source: Rat Genome Database disease ontology annotations
Evidence codes: ISO sequence orthology

Genes annotated directly (5):
- Cat (catalase): ISO from CTD PMID:21252394
- Ephx1 (epoxide hydrolase 1, microsomal): ISO from CTD PMID:2336087
- Crbn (cereblon): ISO from CTD PMID:27751757
- Rhoa (ras homolog family member A): ISO from CTD PMID:25783350
- Wnt11 (WNT family member 11): ISO from CTD PMID:25783350

Disease: Abnormalities, Drug-Induced
Congenital abnormalities caused by medicinal substances or drugs of abuse given to or taken by the mother, or to which she is inadvertently exposed during the manufacture of such substances. The concept excludes abnormalities resulting from exposure to non-medicinal chemicals in the environment.
Identifier: DOID:9007828
Synonyms: Drug-Induced Abnormality
Parent terms: is a Congenital Abnormalities
